Organism: Glycine max
Source: MapMan bin assignment (MapMan store resource 533)

Genes assigned to this bin (2):
- LOC100811649 (calcineurin B-like protein 7)
- LOC100777818 (calcineurin B-like protein 4)

MapMan bin: External stimuli response > salinity > SOS (Salt Overly Sensitive) signalling pathway > SOS3-SOS2 signalling > calcium-dependent SOS2 activator (SOS3)
Identifier: 26.6.1.1.1
Parent bin: External stimuli response > salinity > SOS (Salt Overly Sensitive) signalling pathway > SOS3-SOS2 signalling
